Tetrahydrofolate interconversion in Solilutibacter pythonis

Class: One-carbon metabolism. Proteins placed by automatic annotation (unreviewed entries).

Member: glycine hydroxymethyltransferase (EC 2.1.2.1). Genes: glyA (EBB59_03425, A0A3M2HYS1)
  (6R)-5,10-methylene-5,6,7,8-tetrahydrofolate + glycine + H2O = (6S)-5,6,7,8-tetrahydrofolate + L-serine [RHEA:15481]
Member: methylenetetrahydrofolate reductase (NADH) (EC 1.5.1.54); methylenetetrahydrofolate reductase [NAD(P)H] (EC 1.5.1.20). Genes: metF (EBB59_08870, A0A3M2HT96)
  (6S)-5-methyl-5,6,7,8-tetrahydrofolate + NAD(+) = (6R)-5,10-methylene-5,6,7,8-tetrahydrofolate + NADH + H(+) [RHEA:19821]
Member: methenyltetrahydrofolate cyclohydrolase (EC 3.5.4.9); methylenetetrahydrofolate dehydrogenase (NADP(+)) (EC 1.5.1.5). Genes: folD (EBB59_00730, A0A3M2HYP0)
  (6R)-5,10-methenyltetrahydrofolate + H2O = (6R)-10-formyltetrahydrofolate + H(+) [RHEA:23700]
  (6R)-5,10-methylene-5,6,7,8-tetrahydrofolate + NADP(+) = (6R)-5,10-methenyltetrahydrofolate + NADPH [RHEA:22812]
